Peptidoglycan biosynthesis in unclassified Prevotella (metagenomic species pangenome msp_2090)
Subsystem of Gut microbiome atlas model msp_2090, a genome-scale metabolic model of unclassified Prevotella (metagenomic species pangenome msp_2090). It holds 5 reactions.
The model file names no subsystems; reactions are grouped by the subsystem or pathway that their identifiers have in BiGG, VMH, KEGG or MetaCyc, so a group may be only a fragment of its pathway.

reaction | equation | compartment | EC | gene rule | PMID
rxn03407: Undecaprenyl-diphospho-N-acetylmuramoyl-(N-acetylglucosamine)- | ATP + NH3 + Undecaprenyl-diphospho-N-acetylmuramoyl-(N-acetylglucosamine)-L-alanyl-gamma-D-glutamyl-L-lysyl-D-alanyl-D-alanine → ADP + Phosphate + H+ + Undecaprenyl-diphospho-N-acetylmuramoyl-(N-acetylglucosamine)-L-alanyl-D-isoglutaminyl-L-lysyl-D-alanyl-D-alanine | cytosol | 6.3.1.2 | - | -
rxn03901: Undecaprenyl-diphosphate phosphohydrolase | H2O + Bactoprenyl diphosphate → Phosphate + H+ + Undecaprenylphosphate | cytosol | 3.6.1.27 | - | -
rxn03903: UDPMurAc(oyl-L-Ala-D-gamma-Glu-L-Lys-D-Ala-D-Ala):undecaprenyl- | Undecaprenylphosphate + UDPMurAc(oyl-L-Ala-D-gamma-Glu-L-Lys-D-Ala-D-Ala) ⇌ UMP + MurAc(oyl-L-Ala-D-gamma-Glu-L-Lys-D-Ala-D-Ala)-diphospho- undecaprenol | cytosol | 2.7.8.13 | - | -
rxn03904: UDPMurAc(oyl-L-Ala-D-gamma-Glu-L-Lys-D-Ala-D-Ala):undecaprenyl- | Undecaprenylphosphate + UDP-N-acetylmuramoyl-L-alanyl-D-glutamyl-6-carboxy-L-lysyl-D-alanyl- D-alanine ⇌ UMP + Undecaprenyl-diphospho-N-acetylmuramoyl-L-alanyl-D-glutamyl-meso-2-6-diaminopimeloyl-D-alanyl-D-alanine | cytosol | 2.7.8.13 | - | -
rxn03408: UDP-N-acetylglucosamine-N-acetylmuramyl-(pentapeptide)pyrophosphoryl-undecaprenol N-acetylglucosamine transferase | UDP-N-acetylglucosamine + Undecaprenyl-diphospho-N-acetylmuramoyl-L-alanyl-D-glutamyl-meso-2-6-diaminopimeloyl-D-alanyl-D-alanine ⇌ UDP + Undecaprenyl-diphospho-N-acetylmuramoyl--N-acetylglucosamine-L-ala-D-glu-meso-2-6-diaminopimeloyl-D-ala-D-ala | cytosol | 2.4.1.227 | - | -